Chlorophyll biosynthesis in Polynucleobacter campilacus

Class: Porphyrin-containing compound metabolism. Proteins placed by automatic annotation (unreviewed entries).

Member: magnesium-protoporphyrin IX monomethyl ester (oxidative) cyclase (EC 1.14.13.81). Genes: acsF (CBI31_09915, A0A254PR66)
  Mg-protoporphyrin IX 13-monomethyl ester + 3 NADPH + 3 O2 + 2 H(+) = 3,8-divinyl protochlorophyllide a + 3 NADP(+) + 5 H2O [RHEA:33235]
Other members. Genes: CBI31_01780 (A0A254PXI6)
